Fatty acid biosynthesis in Phytohabitans flavus

Class: Lipid metabolism. Proteins placed by automatic annotation (unreviewed entries).

Member: beta-ketoacyl-[acyl-carrier-protein] synthase III (EC 2.3.1.180). Genes: fabH4 (Pflav_054660, A0A6F8XYY0)
  malonyl-[ACP] + acetyl-CoA + H(+) = 3-oxobutanoyl-[ACP] + CO2 + CoA [RHEA:12080]
Member: beta-ketoacyl-[acyl-carrier-protein] synthase I (EC 2.3.1.41); beta-ketoacyl-[acyl-carrier-protein] synthase II (EC 2.3.1.179). Genes: fabF (Pflav_054680, A0A6F8XZA8)
  a fatty acyl-[ACP] + malonyl-[ACP] + H(+) = a 3-oxoacyl-[ACP] + holo-[ACP] + CO2 [RHEA:22836]
  (9Z)-hexadecenoyl-[ACP] + malonyl-[ACP] + H(+) = 3-oxo-(11Z)-octadecenoyl-[ACP] + holo-[ACP] + CO2 [RHEA:55040]
Other members. Genes: acpP (Pflav_054670, A0A6F8XZ22)
